Pathway: Arginine biosynthesis - Mannheimia bovis
KEGG pathway mbos00220
Organism: Mannheimia bovis (Prokaryotes > Bacteria > other Gammaproteobacteria > Mannheimia)
Projected from a reference pathway through KEGG orthologs, so not all of it need apply to this organism.
Class: Metabolism > Amino acid metabolism

Ornithine biosynthesis, glutamate => ornithine (module M00028, complete in this genome):
Step 1: L-Glutamate => N-Acetyl-L-glutamate. Acetyl-CoA + L-Glutamate <=> CoA + N-Acetyl-L-glutamate (R00259, EC 2.3.1.1). Catalysed by amino-acid N-acetyltransferase: argA (ICJ55_07950).
Step 2: N-Acetyl-L-glutamate => N-Acetyl-L-glutamate 5-phosphate. ATP + N-Acetyl-L-glutamate <=> ADP + N-Acetyl-L-glutamate 5-phosphate (R02649, EC 2.7.2.8). Catalysed by acetylglutamate kinase: argB (ICJ55_05420).
Step 3: N-Acetyl-L-glutamate 5-phosphate => N-Acetyl-L-glutamate 5-semialdehyde. N-Acetyl-L-glutamate 5-semialdehyde + Orthophosphate + NADP+ <=> N-Acetyl-L-glutamate 5-phosphate + NADPH + H+ (R03443, EC 1.2.1.38). Catalysed by N-acetyl-gamma-glutamyl-phosphate reductase: argC (ICJ55_05415).
Step 4: N-Acetyl-L-glutamate 5-semialdehyde => N-Acetylornithine. N-Acetylornithine + 2-Oxoglutarate <=> N-Acetyl-L-glutamate 5-semialdehyde + L-Glutamate (R02283, EC 2.6.1.11). Catalysed by acetylornithine/N-succinyldiaminopimelate aminotransferase: ICJ55_05425.
Step 5: N-Acetylornithine => L-Ornithine. N-Acetylornithine + H2O <=> Acetate + L-Ornithine (R00669, EC 3.5.1.16). Catalysed by acetylornithine deacetylase: argE (ICJ55_00200).

Arginine biosynthesis, ornithine => arginine (module M00844, complete in this genome):
Step 1: Carbamoyl phosphate + L-Ornithine => L-Citrulline. Carbamoyl phosphate + L-Ornithine <=> Orthophosphate + L-Citrulline (R01398, EC 2.1.3.3). Catalysed by ornithine carbamoyltransferase: ICJ55_03490.
Step 2: L-Citrulline + L-Aspartate => N-(L-Arginino)succinate. ATP + L-Citrulline + L-Aspartate <=> AMP + Diphosphate + N-(L-Arginino)succinate (R01954, EC 6.3.4.5). Catalysed by argininosuccinate synthase: argG (ICJ55_06345).
Step 3: N-(L-Arginino)succinate => L-Arginine + Fumarate. N-(L-Arginino)succinate <=> Fumarate + L-Arginine (R01086, EC 4.3.2.1). Catalysed by argininosuccinate lyase: argH (ICJ55_00045).

Further reactions:
- N-Acetyl-L-citrulline => L-Citrulline. N-Acetyl-L-citrulline + H2O <=> Acetate + L-Citrulline (R09107, EC 3.5.1.16). Catalysed by acetylornithine deacetylase: argE.
- Ammonia => L-Glutamine. ATP + L-Glutamate + Ammonia <=> ADP + Orthophosphate + L-Glutamine (R00253, EC 6.3.1.2). Catalysed by glutamine synthetase: glnA (ICJ55_03495).
- Ammonia <=> Carbamoyl phosphate. ATP + Ammonia + HCO3- <=> ADP + Carbamoyl phosphate + H2O (R00150, EC 2.7.2.2). Catalysed by carbamate kinase: arcC (ICJ55_06430).
- L-Glutamate <=> Ammonia. L-Glutamate + NADP+ + H2O <=> 2-Oxoglutarate + Ammonia + NADPH + H+ (R00248, EC 1.4.1.4). Catalysed by glutamate dehydrogenase (NADP+): gdhA (ICJ55_08080).
- 2-Oxoglutarate => L-Glutamate. L-Alanine + 2-Oxoglutarate <=> Pyruvate + L-Glutamate (R00258, EC 2.6.1.2). Catalysed by alanine-synthesizing transaminase: ICJ55_05305.
- 2-Oxoglutarate => L-Glutamate. L-Aspartate + 2-Oxoglutarate <=> Oxaloacetate + L-Glutamate (R00355, EC 2.6.1.1). Catalysed by aspartate aminotransferase: ICJ55_07765.

Modules complete in this genome:
- Ornithine biosynthesis, glutamate => ornithine (M00028)
- Arginine biosynthesis, ornithine => arginine (M00844)
